Pathway: Butanoate metabolism - Blautia wexlerae
KEGG pathway bwx00650
Organism: Blautia wexlerae (Prokaryotes > Bacteria > Clostridia > Blautia)
Derived from the reference map by orthology, which does not show that the pathway is active here.
Class: Metabolism > Carbohydrate metabolism

[Reactions]
* Propan-2-ol <=> Acetone. Propan-2-ol + NAD+ <=> Acetone + NADH + H+ (R10703, EC 1.1.1.-). Catalysed by alcohol dehydrogenase: NQ550_13745.
* Succinate <=> Fumarate. Quinone + Succinate <=> Hydroquinone + Fumarate (R02164, EC 1.3.5.1). Catalysed by succinate dehydrogenase flavoprotein subunit: NQ550_12930; succinate dehydrogenase iron-sulfur subunit: NQ550_12925.
* Pyruvate => Acetyl-CoA. Acetyl-CoA + Formate <=> CoA + Pyruvate (R00212, EC 2.3.1.54). Catalysed by formate C-acetyltransferase: pflB (NQ550_10830).
* Pyruvate => (S)-2-Acetolactate. (S)-2-Acetolactate + CO2 <=> 2 Pyruvate (R00226, EC 2.2.1.6). Catalysed by acetolactate synthase I/II/III large subunit: ilvB (NQ550_11725), ilvB (NQ550_16200), NQ550_21125; acetolactate synthase I/III small subunit: ilvN (NQ550_07190), ilvN (NQ550_16205).
* Pyruvate => Acetyl-CoA. 2 Reduced ferredoxin + Acetyl-CoA + CO2 + 2 H+ <=> 2 Oxidized ferredoxin + Pyruvate + CoA (R01196, EC 1.2.7.1). Catalysed by pyruvate-ferredoxin/flavodoxin oxidoreductase: nifJ (NQ550_10980).
* Butanal => Butanoyl-CoA. Butanal + CoA + NAD+ <=> Butanoyl-CoA + NADH + H+ (R01172, EC 1.2.1.10). Catalysed by acetaldehyde dehydrogenase / alcohol dehydrogenase: adhE (NQ550_18220).
* Crotonoyl-CoA => Butanoyl-CoA. Butanoyl-CoA + NAD+ <=> Crotonoyl-CoA + NADH + H+ (R01171, EC 1.3.1.44). Catalysed by enoyl-[acyl-carrier protein] reductase / trans-2-enoyl-CoA reductase (NAD+): NQ550_06480.
* Glutaconyl-1-CoA => Crotonoyl-CoA. Glutaconyl-1-CoA <=> Crotonoyl-CoA + CO2 (R03028, EC 1.3.8.6, 7.2.4.5). Catalysed by carboxybiotin decarboxylase: NQ550_08250; glutaconyl-CoA/methylmalonyl-CoA decarboxylase subunit gamma: NQ550_08245.
